AMP biosynthesis via salvage pathway in Kaistella flava (ex Peng et al. 2021)

Class: Purine metabolism. Proteins placed by automatic annotation (unreviewed entries).

Sub-pathway: AMP from ADP
Step 1 of 1: adenylate kinase (EC 2.7.4.3). Genes: adk (Q73A0000_07385, A0A7M2Y7X0)
  AMP + ATP = 2 ADP [RHEA:12973]

Sub-pathway: AMP from adenine
Step 1 of 1: adenine phosphoribosyltransferase (EC 2.4.2.7). Genes: apt (Q73A0000_11630, A0A7M2YC60)
  AMP + diphosphate = 5-phospho-alpha-D-ribose 1-diphosphate + adenine [RHEA:16609]
